One subsystem of EMBL GEMs Jejuia pallidilutea JCM 19301, a genome-scale metabolic model of Jejuia pallidilutea JCM 19301: 128 reactions and 34 genes.
The model file names no subsystems; reactions are grouped by the subsystem or pathway that their identifiers have in BiGG, VMH, KEGG or MetaCyc, so a group may be only a fragment of its pathway.

reaction | equation | compartment | EC | gene rule | PMID
3-oxoacyl-[acyl-carrier-protein] reductase (n-C4:0) | Acetoacetyl-ACP + H+ + NADPH <=> (3R)-3-Hydroxyacyl-[acyl-carrier protein] + NADP+ | cytosol | 1.1.1.100 | WP_042240883.1 or WP_042243492.1 or WP_042244758.1 or WP_042246692.1 | -
3-hydroxyacyl-[acyl-carrier-protein] dehydratase (n-C4:0) | (3R)-3-Hydroxyacyl-[acyl-carrier protein] => But-2-enoyl-[acyl-carrier protein] + H2O | cytosol | 4.2.1.58 | - | -
Enoyl-[acyl-carrier-protein] reductase (NADH) (n-C4:0) | But-2-enoyl-[acyl-carrier protein] + H+ + NADH => Butyryl-ACP (n-C4:0ACP) + NAD+ | cytosol | 2.3.1.- | WP_042240967.1 | -
3-oxoacyl-[acyl-carrier-protein] synthase (n-C6:0) | Butyryl-ACP (n-C4:0ACP) + H+ + Malonyl-[acyl-carrier protein] => 3-Oxohexanoyl-[acyl-carrier protein] + Acyl carrier protein + CO2 | cytosol | 2.3.1.86 | WP_042240384.1 or WP_042240519.1 | -
3-oxoacyl-[acyl-carrier-protein] reductase (n-C6:0) | 3-Oxohexanoyl-[acyl-carrier protein] + H+ + NADPH <=> (R)-3-Hydroxyhexanoyl-[acyl-carrier protein] + NADP+ | cytosol | 2.3.1.86 | WP_042240883.1 or WP_042243492.1 or WP_042244758.1 or WP_042246692.1 | -
3-hydroxyacyl-[acyl-carrier-protein] dehydratase (n-C6:0) | (R)-3-Hydroxyhexanoyl-[acyl-carrier protein] => H2O + Trans-Hex-2-enoyl-[acyl-carrier protein] | cytosol | 4.2.1.59 | - | -
Enoyl-[acyl-carrier-protein] reductase (NADH) (n-C6:0) | H+ + NADH + Trans-Hex-2-enoyl-[acyl-carrier protein] => Hexanoyl-ACP (n-C6:0ACP) + NAD+ | cytosol | 2.3.1.- | WP_042240967.1 | -
3-oxoacyl-[acyl-carrier-protein] synthase (n-C8:0) | H+ + Hexanoyl-ACP (n-C6:0ACP) + Malonyl-[acyl-carrier protein] => 3-Oxooctanoyl-[acyl-carrier protein] + Acyl carrier protein + CO2 | cytosol | 2.3.1.86 | WP_042240384.1 or WP_042240519.1 | -
3-oxoacyl-[acyl-carrier-protein] reductase (n-C8:0) | 3-Oxooctanoyl-[acyl-carrier protein] + H+ + NADPH <=> (R)-3-Hydroxyoctanoyl-[acyl-carrier protein] + NADP+ | cytosol | 2.3.1.86 | WP_042240883.1 or WP_042243492.1 or WP_042244758.1 or WP_042246692.1 | -
3-hydroxyacyl-[acyl-carrier-protein] dehydratase (n-C8:0) | (R)-3-Hydroxyoctanoyl-[acyl-carrier protein] => H2O + Trans-Oct-2-enoyl-[acyl-carrier protein] | cytosol | 4.2.1.59 | - | -
Enoyl-[acyl-carrier-protein] reductase (NADH) (n-C8:0) | H+ + NADH + Trans-Oct-2-enoyl-[acyl-carrier protein] => NAD+ + Octanoyl-ACP (n-C8:0ACP) | cytosol | 2.3.1.- | WP_042240967.1 | -
3-oxoacyl-[acyl-carrier-protein] synthase (n-C10:0) | H+ + Malonyl-[acyl-carrier protein] + Octanoyl-ACP (n-C8:0ACP) => 3-Oxodecanoyl-[acyl-carrier protein] + Acyl carrier protein + CO2 | cytosol | 2.3.1.86 | WP_042240384.1 or WP_042240519.1 | -
3-oxoacyl-[acyl-carrier-protein] reductase (n-C10:0) | 3-Oxodecanoyl-[acyl-carrier protein] + H+ + NADPH <=> (R)-3-Hydroxydecanoyl-[acyl-carrier protein] + NADP+ | cytosol | 2.3.1.86 | WP_042240883.1 or WP_042243492.1 or WP_042244758.1 or WP_042246692.1 | -
3-hydroxyacyl-[acyl-carrier-protein] dehydratase (n-C10:0) | (R)-3-Hydroxydecanoyl-[acyl-carrier protein] => H2O + Trans-Dec-2-enoyl-[acyl-carrier protein] | cytosol | 4.2.1.59 | - | -
Enoyl-[acyl-carrier-protein] reductase (NADH) (n-C10:0) | H+ + NADH + Trans-Dec-2-enoyl-[acyl-carrier protein] => Decanoyl-ACP (n-C10:0ACP) + NAD+ | cytosol | 2.3.1.- | WP_042240967.1 | -
3-oxoacyl-[acyl-carrier-protein] synthase (n-C12:0) | Decanoyl-ACP (n-C10:0ACP) + H+ + Malonyl-[acyl-carrier protein] => 3-Oxododecanoyl-[acyl-carrier protein] + Acyl carrier protein + CO2 | cytosol | 2.3.1.86 | WP_042240384.1 or WP_042240519.1 | -
3-oxoacyl-[acyl-carrier-protein] reductase (n-C12:0) | 3-Oxododecanoyl-[acyl-carrier protein] + H+ + NADPH <=> (R)-3-Hydroxydodecanoyl-[acyl-carrier protein] + NADP+ | cytosol | 2.3.1.86 | WP_042240883.1 or WP_042243492.1 or WP_042244758.1 or WP_042246692.1 | -
3-hydroxyacyl-[acyl-carrier-protein] dehydratase (n-C12:0) | (R)-3-Hydroxydodecanoyl-[acyl-carrier protein] => H2O + Trans-Dodec-2-enoyl-[acyl-carrier protein] | cytosol | 4.2.1.59 | - | -
Enoyl-[acyl-carrier-protein] reductase (NADH) (n-C12:0) | H+ + NADH + Trans-Dodec-2-enoyl-[acyl-carrier protein] => Dodecanoyl-ACP (n-C12:0ACP) + NAD+ | cytosol | 2.3.1.- | WP_042240967.1 | -
3-oxoacyl-[acyl-carrier-protein] synthase (n-C14:0) | Dodecanoyl-ACP (n-C12:0ACP) + H+ + Malonyl-[acyl-carrier protein] => 3-Oxotetradecanoyl-[acyl-carrier protein] + Acyl carrier protein + CO2 | cytosol | 2.3.1.86 | WP_042240384.1 or WP_042240519.1 | -
3-oxoacyl-[acyl-carrier-protein] reductase (n-C14:0) | 3-Oxotetradecanoyl-[acyl-carrier protein] + H+ + NADPH <=> (R)-3-Hydroxytetradecanoyl-[acyl-carrier protein] + NADP+ | cytosol | 2.3.1.86 | WP_042240883.1 or WP_042243492.1 or WP_042244758.1 or WP_042246692.1 | -
3-hydroxyacyl-[acyl-carrier-protein] dehydratase (n-C14:0) | (R)-3-Hydroxytetradecanoyl-[acyl-carrier protein] => H2O + Trans-Tetradec-2-enoyl-[acyl-carrier protein] | cytosol | 4.2.1.59 | - | -
Enoyl-[acyl-carrier-protein] reductase (NADH) (n-C14:0) | H+ + NADH + Trans-Tetradec-2-enoyl-[acyl-carrier protein] => Myristoyl-ACP (n-C14:0ACP) + NAD+ | cytosol | 2.3.1.- | WP_042240967.1 | -
3-oxoacyl-[acyl-carrier-protein] synthase (n-C16:0) | H+ + Malonyl-[acyl-carrier protein] + Myristoyl-ACP (n-C14:0ACP) => 3-Oxohexadecanoyl-[acyl-carrier protein] + Acyl carrier protein + CO2 | cytosol | 2.3.1.86 | WP_042240384.1 or WP_042240519.1 | -
3-oxoacyl-[acyl-carrier-protein] reductase (n-C16:0) | 3-Oxohexadecanoyl-[acyl-carrier protein] + H+ + NADPH <=> R-3-hydroxypalmitoyl-[acyl-carrier protein] + NADP+ | cytosol | 2.3.1.86 | WP_042240883.1 or WP_042243492.1 or WP_042244758.1 or WP_042246692.1 | -
3-hydroxyacyl-[acyl-carrier-protein] dehydratase (n-C16:0) | R-3-hydroxypalmitoyl-[acyl-carrier protein] => H2O + Trans-Hexadec-2-enoyl-[acyl-carrier protein] | cytosol | 4.2.1.59 | - | -
Enoyl-[acyl-carrier-protein] reductase (NADH) (n-C16:0) | H+ + NADH + Trans-Hexadec-2-enoyl-[acyl-carrier protein] => NAD+ + Palmitoyl-ACP (n-C16:0ACP) | cytosol | 1.3.1.9 | WP_042240967.1 | -
3-oxoacyl-[acyl-carrier-protein] synthase (n-C18:0) | H+ + Malonyl-[acyl-carrier protein] + Palmitoyl-ACP (n-C16:0ACP) => 3-Oxooctadecanoyl-[acyl-carrier protein] + Acyl carrier protein + CO2 | cytosol | 2.3.1.41 | WP_042240384.1 or WP_042240519.1 | -
3-oxoacyl-[acyl-carrier-protein] reductase (n-C18:0) | 3-Oxooctadecanoyl-[acyl-carrier protein] + H+ + NADPH <=> (R)-3-Hydroxyoctadecanoyl-[acyl-carrier protein] + NADP+ | cytosol | 1.1.1.100 | WP_042240883.1 or WP_042243492.1 or WP_042244758.1 or WP_042246692.1 | -
3-hydroxyacyl-[acyl-carrier-protein] dehydratase (n-C18:0) | (R)-3-Hydroxyoctadecanoyl-[acyl-carrier protein] => H2O + Trans-octadec-2-enoyl-[acyl-carrier protein] | cytosol | 4.2.1.61 | - | -
Enoyl-[acyl-carrier-protein] reductase (NADH) (n-C18:0) | H+ + NADH + Trans-octadec-2-enoyl-[acyl-carrier protein] => NAD+ + Octadecanoyl-ACP (n-C18:0ACP) | cytosol | 1.3.1.9 | WP_042240967.1 | -
Enoyl-[acyl-carrier-protein] reductase (NADPH) (n-C18:0) | H+ + NADPH + Trans-octadec-2-enoyl-[acyl-carrier protein] => NADP+ + Octadecanoyl-ACP (n-C18:0ACP) | cytosol | 1.3.1.10 | WP_042240967.1 | -
Acyl-[acyl-carrier-protein] synthetase (n-C14:0) | Acyl carrier protein + ATP + Tetradecanoate (n-C14:0) => AMP + Myristoyl-ACP (n-C14:0ACP) + Diphosphate | cytosol | 6.2.1.20 | - | -
Fatty-acyl-ACP hydrolase | H2O + Myristoyl-ACP (n-C14:0ACP) => Acyl carrier protein + H+ + Tetradecanoate (n-C14:0) | cytosol | 3.1.2.14 | WP_042244510.1 | -
Acyl-[acyl-carrier-protein] synthetase  (n-C14:1) | Acyl carrier protein + ATP + Tetradecenoate (n-C14:1) => AMP + Diphosphate + Cis-tetradec-7-enoyl-[acyl-carrier protein] (n-C14:1) | cytosol | 6.2.1.20 | - | -
3-oxoacyl-[acyl-carrier-protein] synthase (n-C16:1) | H+ + Malonyl-[acyl-carrier protein] + Cis-tetradec-7-enoyl-[acyl-carrier protein] (n-C14:1) => 3-oxo-cis-palm-9-eoyl-[acyl-carrier protein] + Acyl carrier protein + CO2 | cytosol | 2.3.1.41 | WP_042240384.1 or WP_042240519.1 | -
3-oxoacyl-[acyl-carrier-protein] reductase (n-C16:1) | 3-oxo-cis-palm-9-eoyl-[acyl-carrier protein] + H+ + NADPH => (R)-3-hydroxy-cis-palm-9-eoyl-[acyl-carrier protein] + NADP+ | cytosol | 1.1.1.100 | WP_042240883.1 or WP_042243492.1 or WP_042244758.1 or WP_042246692.1 | -
3-hydroxyacyl-[acyl-carrier-protein] dehydratase (n-C16:1) | (R)-3-hydroxy-cis-palm-9-eoyl-[acyl-carrier protein] => H2O + Trans-3-cis-9-palmitoleoyl-[acyl-carrier protein] | cytosol | 4.2.1.61 | - | -
Enoyl-[acyl-carrier-protein] reductase (NADH) (n-C16:1) | H+ + NADH + Trans-3-cis-9-palmitoleoyl-[acyl-carrier protein] => Cis-hexadec-9-enoyl-[acyl-carrier protein] (n-C16:1) + NAD+ | cytosol | 1.3.1.9 | WP_042240967.1 | -
3-oxoacyl-[acyl-carrier-protein] synthase (n-C18:1) | H+ + Cis-hexadec-9-enoyl-[acyl-carrier protein] (n-C16:1) + Malonyl-[acyl-carrier protein] => 3-oxo-cis-vacc-11-enoyl-[acyl-carrier protein] + Acyl carrier protein + CO2 | cytosol | 2.3.1.179 | WP_042240384.1 or WP_042240519.1 | -
3-oxoacyl-[acyl-carrier-protein] reductase (n-C18:1) | 3-oxo-cis-vacc-11-enoyl-[acyl-carrier protein] + H+ + NADPH => (R)-3-hydroxy-cis-vacc-11-enoyl-[acyl-carrier protein] + NADP+ | cytosol | 1.1.1.100 | WP_042240883.1 or WP_042243492.1 or WP_042244758.1 or WP_042246692.1 | -
3-hydroxyacyl-[acyl-carrier-protein] dehydratase (n-C18:1) | (R)-3-hydroxy-cis-vacc-11-enoyl-[acyl-carrier protein] => H2O + Trans-3-cis-11-vacceoyl-[acyl-carrier protein] | cytosol | 4.2.1.61 | - | -
Enoyl-[acyl-carrier-protein] reductase (NADH) (n-C18:1) | H+ + NADH + Trans-3-cis-11-vacceoyl-[acyl-carrier protein] => NAD+ + Cis-octadec-11-enoyl-[acyl-carrier protein] (n-C18:1) | cytosol | 1.3.1.9 | WP_042240967.1 | -
Enoyl-[acyl-carrier-protein] reductase (NADPH) (n-C18:1) | H+ + NADPH + Trans-3-cis-11-vacceoyl-[acyl-carrier protein] => NADP+ + Cis-octadec-11-enoyl-[acyl-carrier protein] (n-C18:1) | cytosol | 1.3.1.10 | WP_042240967.1 | -
Acyl-[acyl-carrier-protein] synthetase  (n-C16:0) | Acyl carrier protein + ATP + Hexadecanoate (n-C16:0) => AMP + Palmitoyl-ACP (n-C16:0ACP) + Diphosphate | cytosol | 6.2.1.20 | - | -
Fatty-acyl-ACP hydrolase | H2O + Palmitoyl-ACP (n-C16:0ACP) => Acyl carrier protein + H+ + Hexadecanoate (n-C16:0) | cytosol | 3.1.2.14 | WP_042244510.1 | -
Acyl-[acyl-carrier-protein] synthetase  (n-C16:1) | Acyl carrier protein + ATP + Hexadecenoate (n-C16:1) => AMP + Cis-hexadec-9-enoyl-[acyl-carrier protein] (n-C16:1) + Diphosphate | cytosol | - | - | -
Fatty-acyl-ACP hydrolase | H2O + Cis-hexadec-9-enoyl-[acyl-carrier protein] (n-C16:1) => Acyl carrier protein + H+ + Hexadecenoate (n-C16:1) | cytosol | 3.1.2.14 | WP_042244510.1 | -
Acyl-[acyl-carrier-protein] synthetase  (n-C18:1) | Acyl carrier protein + ATP + Octadecenoate (n-C18:1) => AMP + Cis-octadec-11-enoyl-[acyl-carrier protein] (n-C18:1) + Diphosphate | cytosol | - | - | -
Acyl-[acyl-carrier-protein] synthetase  (n-C18:0) | Acyl carrier protein + ATP + Octadecanoate (n-C18:0) => AMP + Octadecanoyl-ACP (n-C18:0ACP) + Diphosphate | cytosol | 6.2.1.20 | - | -
Acyl-[acyl-carrier-protein] synthetase  (n-C12:0) | Acyl carrier protein + ATP + Dodecanoate (n-C12:0) => AMP + Dodecanoyl-ACP (n-C12:0ACP) + Diphosphate | cytosol | 6.2.1. | - | -
Fatty-acyl-ACP hydrolase | Dodecanoyl-ACP (n-C12:0ACP) + H2O => Acyl carrier protein + Dodecanoate (n-C12:0) + H+ | cytosol | 3.1.2.21 | WP_042244510.1 | -
Acyl-[acyl-carrier-protein] synthetase  (n-C10:0) | Acyl carrier protein + ATP + Decanoate (n-C10:0) => AMP + Decanoyl-ACP (n-C10:0ACP) + Diphosphate | cytosol | 6.2.1.20 | - | -
Fatty-acyl-ACP hydrolase | Decanoyl-ACP (n-C10:0ACP) + H2O => Acyl carrier protein + Decanoate (n-C10:0) + H+ | cytosol | 3.1.2.21 | WP_042244510.1 | -
Acyl-[acyl-carrier-protein] synthetase  (n-C8:0) | Acyl carrier protein + ATP + Octanoate (n-C8:0) => AMP + Octanoyl-ACP (n-C8:0ACP) + Diphosphate | cytosol | 6.2.1. | - | -
Fatty-acyl-ACP hydrolase | H2O + Octanoyl-ACP (n-C8:0ACP) => Acyl carrier protein + H+ + Octanoate (n-C8:0) | cytosol | 3.1.2.21 | WP_042244510.1 | -
Enoyl-[acyl-carrier-protein] reductase (NADPH) (n-C16:1) | H+ + NADPH + Trans-3-cis-9-palmitoleoyl-[acyl-carrier protein] => Cis-hexadec-9-enoyl-[acyl-carrier protein] (n-C16:1) + NADP+ | cytosol | 1.3.1.10 | WP_042240967.1 | -
Fatty-acyl-ACP hydrolase | H2O + Cis-tetradec-7-enoyl-[acyl-carrier protein] (n-C14:1) => Acyl carrier protein + H+ + Tetradecenoate (n-C14:1) | cytosol | 3.1.2.14 | WP_042244510.1 | -
Enoyl-[acyl-carrier-protein] reductase (NADPH) (n-C16:0) | H+ + NADPH + Trans-Hexadec-2-enoyl-[acyl-carrier protein] => NADP+ + Palmitoyl-ACP (n-C16:0ACP) | cytosol | 1.3.1.10 | WP_042240967.1 | -
Enoyl-[acyl-carrier-protein] reductase (NADPH) (n-C14:0) | H+ + NADPH + Trans-Tetradec-2-enoyl-[acyl-carrier protein] => Myristoyl-ACP (n-C14:0ACP) + NADP+ | cytosol | 2.3.1.86 | WP_042240967.1 | -
Enoyl-[acyl-carrier-protein] reductase (NADPH) (n-C12:0) | H+ + NADPH + Trans-Dodec-2-enoyl-[acyl-carrier protein] => Dodecanoyl-ACP (n-C12:0ACP) + NADP+ | cytosol | 2.3.1.86 | WP_042240967.1 | -
Enoyl-[acyl-carrier-protein] reductase (NADPH) (n-C10:0) | H+ + NADPH + Trans-Dec-2-enoyl-[acyl-carrier protein] => Decanoyl-ACP (n-C10:0ACP) + NADP+ | cytosol | 2.3.1.86 | WP_042240967.1 | -
Trans-2-decenoyl-ACP isomerase | Trans-Dec-2-enoyl-[acyl-carrier protein] <=> Cis-dec-3-enoyl-[acyl-carrier protein] (n-C10:1) | cytosol | - | - | -
3-oxoacyl-[acyl-carrier-protein] synthase (n-C12:1) | Cis-dec-3-enoyl-[acyl-carrier protein] (n-C10:1) + H+ + Malonyl-[acyl-carrier protein] => 3-oxo-cis-dodec-5-enoyl-[acyl-carrier protein] + Acyl carrier protein + CO2 | cytosol | 2.3.1.41 | WP_042240384.1 or WP_042240519.1 | -
3-oxoacyl-[acyl-carrier-protein] reductase (n-C12:1) | 3-oxo-cis-dodec-5-enoyl-[acyl-carrier protein] + H+ + NADPH => (R)-3-hydroxy-cis-dodec-5-enoyl-[acyl-carrier protein] + NADP+ | cytosol | 1.1.1.100 | WP_042240883.1 or WP_042243492.1 or WP_042244758.1 or WP_042246692.1 | -
3-hydroxyacyl-[acyl-carrier-protein] dehydratase (n-C12:1) | (R)-3-hydroxy-cis-dodec-5-enoyl-[acyl-carrier protein] => H2O + Trans-3-cis-5-dodecenoyl-[acyl-carrier protein] | cytosol | 4.2.1.61 | - | -
Enoyl-[acyl-carrier-protein] reductase (NADH) (n-C12:1) | H+ + NADH + Trans-3-cis-5-dodecenoyl-[acyl-carrier protein] => Cis-dodec-5-enoyl-[acyl-carrier protein] (n-C12:1) + NAD+ | cytosol | 1.3.1.9 | WP_042240967.1 | -
3-oxoacyl-[acyl-carrier-protein] synthase (n-C14:1) | Cis-dodec-5-enoyl-[acyl-carrier protein] (n-C12:1) + H+ + Malonyl-[acyl-carrier protein] => 3-oxo-cis-myristol-7-eoyl-[acyl-carrier protein] + Acyl carrier protein + CO2 | cytosol | 2.3.1.41 | WP_042240384.1 or WP_042240519.1 | -
3-oxoacyl-[acyl-carrier-protein] reductase (n-C14:1) | 3-oxo-cis-myristol-7-eoyl-[acyl-carrier protein] + H+ + NADPH => (R)-3-hydroxy-cis-myristol-7-eoyl-[acyl-carrier protein] + NADP+ | cytosol | 1.1.1.100 | WP_042240883.1 or WP_042243492.1 or WP_042244758.1 or WP_042246692.1 | -
3-hydroxyacyl-[acyl-carrier-protein] dehydratase (n-C14:1) | (R)-3-hydroxy-cis-myristol-7-eoyl-[acyl-carrier protein] => H2O + Trans-3-cis-7-myristoleoyl-[acyl-carrier protein] | cytosol | 4.2.1.61 | - | -
Enoyl-[acyl-carrier-protein] reductase (NADH) (n-C14:1) | H+ + NADH + Trans-3-cis-7-myristoleoyl-[acyl-carrier protein] => NAD+ + Cis-tetradec-7-enoyl-[acyl-carrier protein] (n-C14:1) | cytosol | 1.3.1.9 | WP_042240967.1 | -
Enoyl-[acyl-carrier-protein] reductase (NADPH) (n-C14:1) | H+ + NADPH + Trans-3-cis-7-myristoleoyl-[acyl-carrier protein] => NADP+ + Cis-tetradec-7-enoyl-[acyl-carrier protein] (n-C14:1) | cytosol | 1.3.1.10 | WP_042240967.1 | -
Enoyl-[acyl-carrier-protein] reductase (NADPH) (n-C12:1) | H+ + NADPH + Trans-3-cis-5-dodecenoyl-[acyl-carrier protein] => Cis-dodec-5-enoyl-[acyl-carrier protein] (n-C12:1) + NADP+ | cytosol | 1.3.1.10 | WP_042240967.1 | -
Enoyl-[acyl-carrier-protein] reductase (NADPH) (n-C8:0) | H+ + NADPH + Trans-Oct-2-enoyl-[acyl-carrier protein] => NADP+ + Octanoyl-ACP (n-C8:0ACP) | cytosol | 2.3.1.86 | WP_042240967.1 | -
Enoyl-[acyl-carrier-protein] reductase (NADPH) (n-C6:0) | H+ + NADPH + Trans-Hex-2-enoyl-[acyl-carrier protein] => Hexanoyl-ACP (n-C6:0ACP) + NADP+ | cytosol | 2.3.1.86 | WP_042240967.1 | -
Enoyl-[acyl-carrier-protein] reductase (NADPH) (n-C4:0) | But-2-enoyl-[acyl-carrier protein] + H+ + NADPH => Butyryl-ACP (n-C4:0ACP) + NADP+ | cytosol | 2.3.1.86 | WP_042240967.1 | -
D-alanine-D-alanine ligase (reversible) | 2 D-Alanine + ATP <=> ADP + D-Alanyl-D-alanine + H+ + Phosphate | cytosol | 6.3.2.4 | WP_081956276.1 | -
UDP-N-acetylmuramoyl-L-alanyl-D-glutamyl-meso-2,6-diaminopimeloyl-D-alanyl-D-alanine synthetase | D-Alanyl-D-alanine + ATP + UDP-N-acetylmuramoyl-L-alanyl-D-gamma-glutamyl-meso-2,6-diaminopimelate => ADP + H+ + Phosphate + UDP-N-acetylmuramoyl-L-alanyl-D-glutamyl-meso-2,6-diaminopimeloyl-D-alanyl-D-alanine | cytosol | 6.3.2.10 | WP_042246679.1 | -
Phospho-N-acetylmuramoyl-pentapeptide-transferase (meso-2,6-diaminopimelate) | Undecaprenyl phosphate + UDP-N-acetylmuramoyl-L-alanyl-D-glutamyl-meso-2,6-diaminopimeloyl-D-alanyl-D-alanine => Undecaprenyl-diphospho-N-acetylmuramoyl-L-alanyl-D-glutamyl-meso-2,6-diaminopimeloyl-D-alanyl-D-alanine + UMP | cytosol | 2.7.8.13 | WP_042245012.1 | -
UDP-N-acetylglucosamine-N-acetylmuramyl-(pentapeptide)pyrophosphoryl-undecaprenol N-acetylglucosamine transferase | UDP-N-acetyl-D-glucosamine + Undecaprenyl-diphospho-N-acetylmuramoyl-L-alanyl-D-glutamyl-meso-2,6-diaminopimeloyl-D-alanyl-D-alanine => H+ + Undecaprenyl-diphospho-N-acetylmuramoyl-(N-acetylglucosamine)-L-ala-D-glu-meso-2,6-diaminopimeloyl-D-ala-D-ala + UDP | cytosol | 2.4.1.227 | WP_042245003.1 | -
PBP substrate translocator | Undecaprenyl-diphospho-N-acetylmuramoyl-(N-acetylglucosamine)-L-ala-D-glu-meso-2,6-diaminopimeloyl-D-ala-D-ala [cytosol] <=> Undecaprenyl-diphospho-N-acetylmuramoyl-(N-acetylglucosamine)-L-ala-D-glu-meso-2,6-diaminopimeloyl-D-ala-D-ala [extracellular space] | several | - | - | -
Fatty-acid-CoA thioesterase (decanoate) | Decanoyl-CoA (n-C10:0CoA) + H2O => CoA + Decanoate (n-C10:0) + H+ | cytosol | 3.1.2.2 | WP_042242957.1 | -
Fatty-acid-CoA thioesterase (octanoate) | H2O + Octanoyl-CoA (n-C8:0CoA) => CoA + H+ + Octanoate (n-C8:0) | cytosol | - | WP_042242957.1 | -
Fatty-acid-CoA ligase (dodecanoate transport via vectoral Co-A coupling) | ATP [cytosol] + CoA [cytosol] + Dodecanoate (n-C12:0) [periplasm] + H+ [periplasm] => AMP [cytosol] + Dodecanoyl-CoA (n-C12:0CoA) [cytosol] + H+ [cytosol] + Diphosphate [cytosol] | several | - | WP_042246331.1 | -
Fatty-acid-CoA thioesterase (dodecanoate) | Dodecanoyl-CoA (n-C12:0CoA) + H2O => CoA + Dodecanoate (n-C12:0) + H+ | cytosol | 3.1.2.2 | WP_042242957.1 | -
Fatty-acid-CoA ligase (tetradecanoate transport via vectoral Co-A coupling) | ATP [cytosol] + CoA [cytosol] + H+ [periplasm] + Tetradecanoate (n-C14:0) [periplasm] => AMP [cytosol] + H+ [cytosol] + Diphosphate [cytosol] + Tetradecanoyl-CoA (n-C14:0CoA) [cytosol] | several | - | WP_042246331.1 | -
Fatty-acid-CoA thioesterase (tetradecanoate) | H2O + Tetradecanoyl-CoA (n-C14:0CoA) => CoA + H+ + Tetradecanoate (n-C14:0) | cytosol | 3.1.2.2 | WP_042240431.1 or WP_042242957.1 | -
Fatty-acid-CoA ligase (tetradecenoate transport via vectoral Co-A coupling) | ATP [cytosol] + CoA [cytosol] + H+ [periplasm] + Tetradecenoate (n-C14:1) [periplasm] => AMP [cytosol] + H+ [cytosol] + Diphosphate [cytosol] + Tetradecenoyl-CoA (n-C14:1CoA) [cytosol] | several | - | WP_042246331.1 | -
Fatty-acid-CoA thioesterase (tetradecenoate) | H2O + Tetradecenoyl-CoA (n-C14:1CoA) => CoA + H+ + Tetradecenoate (n-C14:1) | cytosol | - | WP_042242957.1 | -
Fatty-acid-CoA ligase (hexadecanoate transport via vectoral Co-A coupling) | ATP [cytosol] + CoA [cytosol] + H+ [periplasm] + Hexadecanoate (n-C16:0) [periplasm] => AMP [cytosol] + H+ [cytosol] + Palmitoyl-CoA (n-C16:0CoA) [cytosol] + Diphosphate [cytosol] | several | - | WP_042246331.1 | -
Fatty-acid-CoA thioesterase (hexadecanoate) | H2O + Palmitoyl-CoA (n-C16:0CoA) => CoA + H+ + Hexadecanoate (n-C16:0) | cytosol | 3.1.2.22 | WP_042240431.1 or WP_042242957.1 | -
Fatty-acid-CoA ligase (hexadecenoate transport via vectoral Co-A coupling) | ATP [cytosol] + CoA [cytosol] + H+ [periplasm] + Hexadecenoate (n-C16:1) [periplasm] => AMP [cytosol] + H+ [cytosol] + Hexadecenoyl-CoA (n-C16:1CoA) [cytosol] + Diphosphate [cytosol] | several | - | WP_042246331.1 | -
Fatty-acid-CoA thioesterase (hexadecenoate) | H2O + Hexadecenoyl-CoA (n-C16:1CoA) => CoA + H+ + Hexadecenoate (n-C16:1) | cytosol | - | WP_042240431.1 or WP_042242957.1 | -
Fatty-acid-CoA ligase (octadecanoate transport via vectoral Co-A coupling) | ATP [cytosol] + CoA [cytosol] + H+ [periplasm] + Octadecanoate (n-C18:0) [periplasm] => AMP [cytosol] + H+ [cytosol] + Diphosphate [cytosol] + Stearoyl-CoA (n-C18:0CoA) [cytosol] | several | - | WP_042246331.1 | -
Fatty-acid-CoA thioesterase (octadecanoate) | H2O + Stearoyl-CoA (n-C18:0CoA) => CoA + H+ + Octadecanoate (n-C18:0) | cytosol | 3.1.2.2 | WP_042242957.1 | -
Fatty-acid-CoA ligase (octadecenoate transport via vectoral Co-A coupling) | ATP [cytosol] + CoA [cytosol] + H+ [periplasm] + Octadecenoate (n-C18:1) [periplasm] => AMP [cytosol] + H+ [cytosol] + Octadecenoyl-CoA (n-C18:1CoA) [cytosol] + Diphosphate [cytosol] | several | - | WP_042246331.1 | -
Fatty-acid-CoA thioesterase (octadecenoate) | H2O + Octadecenoyl-CoA (n-C18:1CoA) => CoA + H+ + Octadecenoate (n-C18:1) | cytosol | - | WP_042242957.1 | -
Fatty-acid-CoA ligase (hexanoate transport via vectoral Co-A coupling) | ATP [cytosol] + CoA [cytosol] + H+ [periplasm] + Hexanoate (n-C6:0) [periplasm] => AMP [cytosol] + H+ [cytosol] + Hexanoyl-CoA (n-C6:0CoA) [cytosol] + Diphosphate [cytosol] | several | - | WP_042246331.1 | -
Fatty-acid-CoA thioesterase (hexanoate) | H2O + Hexanoyl-CoA (n-C6:0CoA) => CoA + H+ + Hexanoate (n-C6:0) | cytosol | - | WP_042242957.1 | -
Glucosamine-1-phosphate N-acetyltransferase | Acetyl-CoA + D-Glucosamine 1-phosphate => N-Acetyl-D-glucosamine 1-phosphate + CoA + H+ | cytosol | 2.3.1.157 | - | -
UDP-N-acetylglucosamine diphosphorylase | N-Acetyl-D-glucosamine 1-phosphate + H+ + UTP => Diphosphate + UDP-N-acetyl-D-glucosamine | cytosol | 2.7.7.23 | - | -
UDP-N-acetylglucosamine 1-carboxyvinyltransferase | Phosphoenolpyruvate + UDP-N-acetyl-D-glucosamine => Phosphate + UDP-N-acetyl-3-O-(1-carboxyvinyl)-D-glucosamine | cytosol | 2.5.1.7 | WP_042240826.1 | -
UDP-N-acetylenolpyruvoylglucosamine reductase | H+ + NADPH + UDP-N-acetyl-3-O-(1-carboxyvinyl)-D-glucosamine => NADP+ + UDP-N-acetylmuramate | cytosol | 1.3.1.98 | WP_042245090.1 | -
UDP-N-acetylmuramoyl-L-alanine synthetase | L-Alanine + ATP + UDP-N-acetylmuramate => ADP + H+ + Phosphate + UDP-N-acetylmuramoyl-L-alanine | cytosol | 6.3.2.8 | WP_042245000.1 | -
UDP-N-acetylmuramoyl-L-alanyl-D-glutamate synthetase | ATP + D-Glutamate + UDP-N-acetylmuramoyl-L-alanine => ADP + H+ + Phosphate + UDP-N-acetylmuramoyl-L-alanyl-D-glutamate | cytosol | 6.3.2.9 | - | -
UDP-N-acetylmuramoyl-L-alanyl-D-glutamyl-meso-2,6-diaminopimelate synthetase | Meso-2,6-Diaminoheptanedioate + ATP + UDP-N-acetylmuramoyl-L-alanyl-D-glutamate => ADP + H+ + Phosphate + UDP-N-acetylmuramoyl-L-alanyl-D-gamma-glutamyl-meso-2,6-diaminopimelate | cytosol | 6.3.2.13 | WP_042245015.1 | -
Alpha-D-glucose cytidylyltransferase | CTP + D-Glucose 1-phosphate + H+ <=> Diphosphate + CDP-glucose | cytosol | 2.7.7.33 | - | -
CDP glucose 4 6 dehydratase | CDP-glucose => H2O + CDP-4-dehydro-6-deoxy-D-glucose | cytosol | 4.2.1.45 | - | -
CDP 4 dehydro 6 deoxyglucose reductase | H+ + NADH + CDP-4-dehydro-6-deoxy-D-glucose => H2O + NAD+ + CDP-4-dehydro-3-6-dideoxy-D-glucose | cytosol | - | - | -
CDP abequose synthase | H+ + NADH + CDP-4-dehydro-3-6-dideoxy-D-glucose => NAD+ + CDP-abequose | cytosol | - | - | -
Abequosyl transferase | CDP-abequose + Undecaprenyl diphosphate galactose-rhamnose-mannose => CDP + H+ + Undecaprenyl diphosphate galactose-rhamnose-mannose-abequose | cytosol | - | - | -
O-antigen Acetyl-Transferase | Acetyl-CoA + Undecaprenyl diphosphate galactose-rhamnose-mannose-abequose => CoA + Undecaprenyl diphosphate galactose-rhamnose-mannose-abequose-acetyl | cytosol | - | - | -
Glucose-1-phosphate thymidylyltransferase | DTTP + D-Glucose 1-phosphate + H+ => DTDPglucose + Diphosphate | cytosol | 2.7.7.24 | WP_042240671.1 or WP_042244267.1 | -
DTDPglucose 4,6-dehydratase | DTDPglucose => DTDP-4-dehydro-6-deoxy-D-glucose + H2O | cytosol | 4.2.1.46 | WP_042240143.1 or WP_042244266.1 or WP_042244455.1 | -
DTDP-4-dehydrorhamnose 3,5-epimerase | DTDP-4-dehydro-6-deoxy-D-glucose => DTDP-4-dehydro-6-deoxy-L-mannose | cytosol | 5.1.3.13 | WP_042240668.1 | -
DTDP-4-dehydrorhamnose reductase | DTDP-4-dehydro-6-deoxy-L-mannose + H+ + NADPH => DTDP-L-rhamnose + NADP+ | cytosol | 1.1.1.133 | WP_042240140.1 | -
Rhamnosyl transferase | DTDP-L-rhamnose + Undecaprenyl diphosphate galactose => DTDP + H+ + Undecaprenyl diphosphate galactose-rhamnose | cytosol | - | - | -
Mannosyl transferase | GDP-D-mannose + Undecaprenyl diphosphate galactose-rhamnose => GDP + H+ + Undecaprenyl diphosphate galactose-rhamnose-mannose | cytosol | - | - | -
UTP-glucose-1-phosphate uridylyltransferase (irreversible) | D-Glucose 1-phosphate + H+ + UTP => Diphosphate + UDPglucose | cytosol | 2.7.7.9 | WP_042240041.1 | -
UDPglucose 6-dehydrogenase | H2O + 2 NAD+ + UDPglucose => 3 H+ + 2 NADH + UDP-D-glucuronate | cytosol | 1.1.1.22 | WP_042241196.1 or WP_042243440.1 | -
Glutamate racemase | D-Glutamate <=> L-Glutamate | cytosol | 5.1.1.3 | WP_042244316.1 | -
Myo-inositol 1-phosphatase | H2O + 1D-myo-Inositol 1-phosphate => Myo-Inositol + Phosphate | cytosol | 3.1.3.25 | WP_042240599.1 | -
Phosphoglucosamine mutase | D-Glucosamine 1-phosphate <=> D-Glucosamine 6-phosphate | cytosol | 5.4.2.10 | - | -
Undecaprenyl-diphosphatase | H2O + Undecaprenyl diphosphate => H+ + Phosphate + Undecaprenyl phosphate | cytosol | - | WP_042244311.1 | -
Undecaprenol-phosphate galactosephosphotransferase | 2 H+ + Undecaprenyl phosphate + UDPgalactose => UMP + Undecaprenyl diphosphate galactose | cytosol | - | - | -
Undecaprenyl-diphosphatase (periplasm) | H2O + Undecaprenyl diphosphate => H+ + Phosphate + Undecaprenyl phosphate | extracellular space | - | WP_042244311.1 | -
GDP-mannose phyrophosphatase | GDP-D-mannose + H2O => GMP + 2 H+ + D-Mannose 1-phosphate | cytosol | 3.6.1.21 | WP_042243871.1 | -
Mannose-1-phosphate guanylyltransferase (GDP) | GDP + H+ + D-Mannose 1-phosphate => GDP-D-mannose + Phosphate | cytosol | 2.7.7.22 | WP_042246267.1 | -

Genes: WP_042240883.1, WP_042243492.1, WP_042244758.1, WP_042246692.1, WP_042240384.1, WP_042240519.1, WP_081956276.1, WP_042240967.1, WP_042244510.1, WP_042242957.1, WP_042240431.1, WP_042246331.1, WP_042240671.1, WP_042244267.1, WP_042240041.1, WP_042243871.1, WP_042244316.1, WP_042246267.1, WP_042240599.1, WP_042245012.1, WP_042240668.1, WP_042240140.1, WP_042240143.1, WP_042244266.1, WP_042244455.1, WP_042245015.1, WP_042240826.1, WP_042245003.1, WP_042245000.1, WP_042245090.1, WP_042244311.1, WP_042241196.1, WP_042243440.1, WP_042246679.1

Subsystem: Cell Envelope Biosynthesis